# RNA processing > pre-mRNA splicing > U2-type-intron-specific major spliceosome > U4/U6 small nuclear ribonucleoprotein particle (snRNP) > protein factor (PRPF4)

Organism: Cardamine hirsuta
Source: MapMan bin assignment (PLAZA 5.0)

Genes assigned to this bin (1):
- CARHR136620

Identifier: 16.2.1.3.2
Parent bin: RNA processing > pre-mRNA splicing > U2-type-intron-specific major spliceosome > U4/U6 small nuclear ribonucleoprotein particle (snRNP)
